Monobactam biosynthesis - Campylobacter mucosalis
KEGG pathway cmuc00261
Organism: Campylobacter mucosalis (Prokaryotes > Bacteria > Campylobacterota > Campylobacter)
The steps and any description are KEGG's general ones. This genome's genes are matched to them by orthology.
Class: Metabolism > Biosynthesis of other secondary metabolites

## Reactions
L-Aspartate => 4-Phospho-L-aspartate. ATP + L-Aspartate <=> ADP + 4-Phospho-L-aspartate (R00480, EC 2.7.2.4). Catalysed by aspartate kinase: lysC (CMCT_0969).
Sulfate => Adenylyl sulfate. ATP + Sulfate <=> Diphosphate + Adenylyl sulfate (R00529, EC 2.7.7.4). Catalysed by sulfate adenylyltransferase: sat (CMCT_0613).
Pyruvate + L-Aspartate 4-semialdehyde => (2S,4S)-4-Hydroxy-2,3,4,5-tetrahydrodipicolinate. L-Aspartate 4-semialdehyde + Pyruvate <=> (2S,4S)-4-Hydroxy-2,3,4,5-tetrahydrodipicolinate + H2O (R10147, EC 4.3.3.7). Catalysed by 4-hydroxy-tetrahydrodipicolinate synthase: dapA (CMCT_0880).
(2S,4S)-4-Hydroxy-2,3,4,5-tetrahydrodipicolinate => 2,3,4,5-Tetrahydrodipicolinate. 2,3,4,5-Tetrahydrodipicolinate + NAD+ + H2O <=> (2S,4S)-4-Hydroxy-2,3,4,5-tetrahydrodipicolinate + NADH + H+ (R04198, EC 1.17.1.8). Catalysed by 4-hydroxy-tetrahydrodipicolinate reductase: dapB (CMCT_0130).
(2S,4S)-4-Hydroxy-2,3,4,5-tetrahydrodipicolinate => 2,3,4,5-Tetrahydrodipicolinate. 2,3,4,5-Tetrahydrodipicolinate + NADP+ + H2O <=> (2S,4S)-4-Hydroxy-2,3,4,5-tetrahydrodipicolinate + NADPH + H+ (R04199, EC 1.17.1.8). Catalysed by 4-hydroxy-tetrahydrodipicolinate reductase: dapB.

## Other genes on the map
asd (CMCT_0418): aspartate-semialdehyde dehydrogenase [K00133; EC 1.2.1.11]
